Glycolysis / Gluconeogenesis in Mycobacterium nebraskense
Subsystem of 244292.6 (emmamglass/ProbioticsAndWomensHealth), a genome-scale metabolic model of Mycobacterium nebraskense. It holds 28 reactions and 101 genes.
The model file names no subsystems; reactions are grouped by the subsystem or pathway that their identifiers have in BiGG, VMH, KEGG or MetaCyc, so a group may be only a fragment of its pathway.
The model names genes by KEGG entries, such as mfj:MFLOJ_26130. These are probably homologs, not this organism's own genes.

1. ATP:alpha-D-glucose 6-phosphotransferase, EC 2.7.1.1, 2.7.1.2
   ATP + ALPHA-D-GLUCOSE <=> 6-O-phosphonato-alpha-D-glucopyranose + ADP + H+  (cytosol)
   Genes: mfj:MFLOJ_26130 or agm:DCE93_11010

2. RXN-6182, EC 5.3.1.9
   6-O-phosphonato-alpha-D-glucopyranose <=> 6-O-phosphonato-beta-D-fructofuranose  (cytosol)
   Genes: sniv:SFSGTM_15350 or vma:VAB18032_09665 or mia:OCU_09400

3. D-fructose 1,6-diphosphatase, EC 3.1.3.11
   1,6-di-O-phosphonato-beta-D-fructofuranose + H2O <=> Phosphate + 6-O-phosphonato-beta-D-fructofuranose  (cytosol)
   Genes: mpa:MAP_2692

4. 6-phosphofructokinase, EC 2.7.1.11
   ATP + 6-O-phosphonato-beta-D-fructofuranose <=> ADP + H+ + 1,6-di-O-phosphonato-beta-D-fructofuranose  (cytosol)
   Genes: mkn:MKAN_04160 or mshg:MSG_01565

5. 1,6-Diphosphofructose aldolase, EC 4.1.2.13
   1,6-di-O-phosphonato-beta-D-fructofuranose <=> Glycerone-phosphate + Glyceraldehyde3-phosphate  (cytosol)
   Genes: mav:MAV_5271 or mmal:CKJ54_22325

6. Triosephosphate Isomerase, EC 5.3.1.1
   Glyceraldehyde3-phosphate <=> Glycerone-phosphate  (cytosol)
   Genes: nmo:Nmlp_3286 or mav:MAV_3339

7. 3-phosphoglyceraldehyde dehydrogenase, EC 1.2.1.12, 1.2.1.59
   NAD + Phosphate + Glyceraldehyde3-phosphate <=> NADH + H+ + 1,3-Bisphospho-D-glycerate  (cytosol)
   Genes: mpa:MAP_1164

8. 3-PGK, EC 2.7.2.3
   ATP + 3-Phosphoglycerate <=> 1,3-Bisphospho-D-glycerate + ADP  (cytosol)
   Genes: mia:OCU_31810

9. ALCOHOL-DEHYDROG-RXN, EC 1.1.1.1, 1.1.1.71
   Ethanol + NAD <=> NADH + H+ + Acetaldehyde  (cytosol)
   Genes: myo:OEM_49560 or bts:Btus_1061 or mit:OCO_05980 or mmal:CKJ54_12165 or gpo:GPOL_c28920 or lil:LA_0325 or mkn:MKAN_22935 or mdr:MDOR_25280 or mchi:AN480_10860 or mdx:BTO20_30845 or mdx:BTO20_12475 or msm:MSMEG_6616 or fal:FRAAL5274 or nfa:NFA_35620 or rpb:RPB_1148 or mpa:MAP_1613c or mfj:MFLOJ_41770 or mthn:4412656_03991 or myn:MyAD_16650

10. Aldehyde Dehydrogenase, Putative (Aldh), EC 1.2.1.3, 1.2.1.5
   H2O + NAD + Acetaldehyde <=> NADH + Acetate + 2 H+  (cytosol)
   Genes: myo:OEM_08170 or myv:G155_01255 or mhad:B586_17705 or mav:MAV_2647 or mav:MAV_1275 or sld:T261_0279 or mft:XA26_02710 or mpa:MAP_1658 or mmal:CKJ54_09500 or mao:MAP4_1485 or mia:OCU_13130 or mia:OCU_17300 or mxe:MYXE_11100 or psea:WY02_17810 or myn:MyAD_13535 or mav:MAV_2564 or mshg:MSG_00310 or myo:OEM_06140 or mid:MIP_07359 or myo:OEM_50510 or mir:OCQ_12480

11. Aldehyde Dehydrogenase, Putative / Antiquitin, Putative, EC 1.2.1.3, 1.2.1.4, 1.2.1.5
   H2O + NADP + Acetaldehyde <=> NADPH + Acetate + 2 H+  (cytosol)
   Genes: mav:MAV_4691

12. Acetyl-Coa Synthetase, EC 6.2.1.1
   ATP + CoA + Acetate => PPi + AMP + Acetyl-CoA + H+  (cytosol)
   Genes: lok:Loa_02491 or abf:AMK58_23185 or thb:N186_05780 or mgi:Mflv_4983 or mrb:Mrub_1301 or mkn:MKAN_04185 or mmal:CKJ54_01975

13. pyruvate synthase, EC 1.2.7.-, 1.2.7.1
   CoA + Pyruvate + 2 Oxidizedferredoxin <=> CO2 + Acetyl-CoA + H+ + 2 Reducedferredoxin  (cytosol)
   Genes: pas:Pars_0193 or mia:OCU_17990 or mpa:MAP_2277c

14. Acetate--Coa Ligase (Adp-Forming), EC 6.2.1.13
   ATP + CoA + Acetate <=> ADP + Phosphate + Acetyl-CoA  (cytosol)
   Genes: rci:RCIX1774

15. DIHYDLIPACETRANS-RXN, EC 2.3.1.12
   Acetyl-CoA + Dihydrolipoamide <=> CoA + S-Acetyldihydrolipoamide  (cytosol)
   Genes: mkn:MKAN_04200 or myo:OEM_15480 or pcay:FRD00_10070

16. 2-(alpha-Hydroxyethyl)thiamine diphosphate:lipoamide, EC 1.2.4.1
   Lipoamide + 2-Hydroxyethyl-ThPP <=> TPP + S-Acetyldihydrolipoamide  (cytosol)
   Genes: mir:OCQ_15090 or mkn:MKAN_04190 or mchi:AN480_08575 or mchi:AN480_11295 or swi:Swit_0839 or myo:OEM_07340 or mkn:MKAN_04195

17. pyruvate dehydrogenase E1 component alpha subunit, EC 1.2.4.1, 2.2.1.6, 4.1.1.1
   TPP + Pyruvate + H+ => 2-Hydroxyethyl-ThPP + CO2  (cytosol)
   Genes: mir:OCQ_15090 or mav:MAV_2895 or mkn:MKAN_04190 or mhad:B586_18540 or mfj:MFLOJ_41250 or mchi:AN480_08575 or mchi:AN480_11295 or mxe:MYXE_39350 or swi:Swit_0839 or mpa:MAP_3037c or mavi:RC58_01245 or myo:OEM_37350 or mshg:MSG_00428 or myo:OEM_07340 or mkn:MKAN_04195

18. Phosphoglucomutase, EC 5.4.2.2, 5.4.2.5
   Glucose-1-phosphate <=> D-glucose-6-phosphate  (cytosol)
   Genes: mchi:AN480_20065 or salx:SALLE_v1c03860

19. Glucose-6-Phosphate Isomerase, EC 5.1.3.15, 5.3.1.9
   D-glucose-6-phosphate <=> beta-D-Glucose 6-phosphate  (cytosol)
   Genes: sniv:SFSGTM_15350 or vma:VAB18032_09665 or mia:OCU_09400

20. Glucokinase, EC 2.7.1.1, 2.7.1.2
   beta-D-Glucose + ATP <=> beta-D-Glucose 6-phosphate + ADP + H+  (cytosol)
   Genes: mfj:MFLOJ_26130 or agm:DCE93_11010

21. Glucose-6-Phosphate Isomerase, EC 5.3.1.9
   beta-D-Glucose 6-phosphate <=> D-fructose-6-phosphate  (cytosol)
   Genes: sniv:SFSGTM_15350 or vma:VAB18032_09665 or mia:OCU_09400

22. 2-Phospho-D-glycerate 2,3-phosphomutase, EC 5.4.2.1, 5.4.2.11, 5.4.2.12
   3-Phosphoglycerate <=> 2-Phospho-D-glycerate  (cytosol)
   Genes: msg:MSMEI_6172 or fre:Franean1_4520 or mph:MLP_17010 or vff:VITFI_CDS0063 or mpa:MAP_3981 or snn:EWH46_01610

23. 14-3-2-protein, EC 4.2.1.11
   2-Phospho-D-glycerate <=> H2O + Phosphoenolpyruvate  (cytosol)
   Genes: mpa:MAP_0990

24. Gtp:Oxaloacetate Carboxy-Lyase (Adding Gtp;Phosphoenolpyruvate-Forming), EC 4.1.1.32
   Oxaloacetate + GTP <=> CO2 + GDP + Phosphoenolpyruvate  (cytosol)
   Genes: mhad:B586_01295

25. ATP:pyruvate 2-O-phosphotransferase, EC 2.7.1.40
   ADP + Phosphoenolpyruvate + H+ <=> ATP + Pyruvate  (cytosol)
   Genes: mpa:MAP_1310 or mlp:MLM_2537

26. Itp:Oxaloacetate Carboxy-Lyase (Adding Itp; Phosphoenolpyruvate-Forming), EC 4.1.1.32
   Oxaloacetate + ITP => CO2 + Phosphoenolpyruvate + IDP  (cytosol)
   Genes: mhad:B586_01295

27. Enzyme N6-(Dihydrolipoyl)Lysine:Nad+ Oxidoreductase; Dihydrolipoyl Dehydrogenase, EC 1.8.1.4
   NAD + Dihydrolipoamide-E <=> NADH + H+ + Enzyme N6-(lipoyl)lysine  (cytosol)
   Genes: mkn:MKAN_18225 or gsb:GSUB_12350 or nsr:NS506_03143 or cap:CLDAP_39200

28. Aldose 1-epimerase, EC 5.1.3.3
   D-Glucose <=> beta-D-Glucose  (cytosol)
   Genes: mshg:MSG_00565

Genes: mfj:MFLOJ_26130, agm:DCE93_11010, myo:OEM_08170, myv:G155_01255, mhad:B586_17705, mav:MAV_2647, mav:MAV_1275, sld:T261_0279, mft:XA26_02710, mpa:MAP_1658, mmal:CKJ54_09500, mao:MAP4_1485, mia:OCU_13130, mia:OCU_17300, mxe:MYXE_11100, psea:WY02_17810, myn:MyAD_13535, mav:MAV_2564, mshg:MSG_00310, myo:OEM_06140, mid:MIP_07359, myo:OEM_50510, mir:OCQ_12480, myo:OEM_49560, bts:Btus_1061, mit:OCO_05980, mmal:CKJ54_12165, gpo:GPOL_c28920, lil:LA_0325, mkn:MKAN_22935, mdr:MDOR_25280, mchi:AN480_10860, mdx:BTO20_30845, mdx:BTO20_12475, msm:MSMEG_6616, fal:FRAAL5274, nfa:NFA_35620, rpb:RPB_1148, mpa:MAP_1613c, mfj:MFLOJ_41770, mthn:4412656_03991, myn:MyAD_16650, mchi:AN480_20065, salx:SALLE_v1c03860, mir:OCQ_15090, mav:MAV_2895, mkn:MKAN_04190, mhad:B586_18540, mfj:MFLOJ_41250, mchi:AN480_08575, mchi:AN480_11295, mxe:MYXE_39350, swi:Swit_0839, mpa:MAP_3037c, mavi:RC58_01245, myo:OEM_37350, mshg:MSG_00428, myo:OEM_07340, mkn:MKAN_04195, mav:MAV_4691, lok:Loa_02491, abf:AMK58_23185, thb:N186_05780, mgi:Mflv_4983, mrb:Mrub_1301, mkn:MKAN_04185, mmal:CKJ54_01975, msg:MSMEI_6172, fre:Franean1_4520, mph:MLP_17010, vff:VITFI_CDS0063, mpa:MAP_3981, snn:EWH46_01610, pas:Pars_0193, mia:OCU_17990, mpa:MAP_2277c, mhad:B586_01295, rci:RCIX1774, mia:OCU_31810, mpa:MAP_1310, mlp:MLM_2537, sniv:SFSGTM_15350, vma:VAB18032_09665, mia:OCU_09400, mpa:MAP_0990, mkn:MKAN_18225, gsb:GSUB_12350, nsr:NS506_03143, cap:CLDAP_39200, mpa:MAP_2692, mav:MAV_5271, mmal:CKJ54_22325, mkn:MKAN_04160, mshg:MSG_01565, nmo:Nmlp_3286, mav:MAV_3339, mkn:MKAN_04200, myo:OEM_15480, pcay:FRD00_10070, mshg:MSG_00565, mpa:MAP_1164